MapMan bin: RNA biosynthesis > RNA polymerase II-dependent transcription > transcription initiation
Species: Solanum tuberosum
Database: MapMan bin assignment (Mercator4 v7, UniTato)
Identifier: 14.3.3
Parent bin: RNA biosynthesis > RNA polymerase II-dependent transcription
Child terms with annotated genes: RNA biosynthesis > RNA polymerase II-dependent transcription > transcription initiation > TATA box-binding protein (TBP) regulation (6); 14 > 3 > 3 > 5 (17); RNA biosynthesis > RNA polymerase II-dependent transcription > transcription initiation > TFIIa basal transcription factor heterodimer (2); RNA biosynthesis > RNA polymerase II-dependent transcription > transcription initiation > basal transcription factor *(TFIIb) (3); RNA biosynthesis > RNA polymerase II-dependent transcription > transcription initiation > TFIIe basal transcription factor heterodimer (2); RNA biosynthesis > RNA polymerase II-dependent transcription > transcription initiation > TFIIf basal transcription factor heterodimer (6); RNA biosynthesis > RNA polymerase II-dependent transcription > transcription initiation > SNAP snRNA transcription factor complex (7)

RNA biosynthesis > RNA polymerase II-dependent transcription > transcription initiation > TATA box-binding protein (TBP) regulation (6):
Soltu.DM.01G035890, Soltu.DM.03G028420, Soltu.DM.06G025280, Soltu.DM.08G018980, Soltu.DM.11G025180, Soltu.DM.12G012870

14 > 3 > 3 > 5 (17):
Soltu.DM.10G013250, Soltu.DM.04G029140, Soltu.DM.06G000620, Soltu.DM.04G021910, Soltu.DM.04G027030, LOC102604697, Soltu.DM.01G039030, Soltu.DM.08G026110, Soltu.DM.04G021900, Sotub04g022060, Soltu.DM.06G026580, Soltu.DM.10G001050, Sotub04g021960, Soltu.DM.02G017840, Soltu.DM.08G028030, Soltu.DM.08G028090, Soltu.DM.04G022130

RNA biosynthesis > RNA polymerase II-dependent transcription > transcription initiation > TFIIa basal transcription factor heterodimer (2):
- Soltu.DM.06G031700
- Soltu.DM.12G006550

RNA biosynthesis > RNA polymerase II-dependent transcription > transcription initiation > basal transcription factor *(TFIIb) (3):
Soltu.DM.10G027340, Soltu.DM.10G028050, Soltu.DM.10G028060

RNA biosynthesis > RNA polymerase II-dependent transcription > transcription initiation > TFIIe basal transcription factor heterodimer (2):
Soltu.DM.06G020710, Soltu.DM.03G034320

RNA biosynthesis > RNA polymerase II-dependent transcription > transcription initiation > TFIIf basal transcription factor heterodimer (6):
- PGSC0003DMG400027984
- Soltu.DM.07G009560
- Soltu.DM.07G009570
- Soltu.DM.10G016610
- Soltu.DM.11G000780
- Sotub07g015150

RNA biosynthesis > RNA polymerase II-dependent transcription > transcription initiation > SNAP snRNA transcription factor complex (7):
- PGSC0003DMG400020805
- Soltu.DM.07G003330
- Soltu.DM.09G016970
- Soltu.DM.07G003320
- Soltu.DM.01G038260
- Soltu.DM.10G004880
- Soltu.DM.03G033440
